Valine, leucine and isoleucine degradation in Streptomyces bingchenggensis BCW 1
Subsystem of EMBL GEMs Streptomyces bingchenggensis BCW 1, a genome-scale metabolic model of Streptomyces bingchenggensis BCW 1. It holds 5 reactions and 4 genes.
The model file names no subsystems; reactions are grouped by the subsystem or pathway that their identifiers have in BiGG, VMH, KEGG or MetaCyc, so a group may be only a fragment of its pathway.

1. 3-hydroxyacyl-CoA dehydratase (3-hydroxyisobutyryl-CoA) (mitochondria), EC 4.2.1.17
   H2O + 2-Methylprop-2-enoyl-CoA => (S)-3-Hydroxyisobutyryl-CoA  (cytosol)

2. 2 Methylprop 2 enoyl CoA  2 Methylbut 2 enoyl CoA, EC 4.2.1.17
   H2O + Trans-2-Methylbut-2-enoyl-CoA <=> (S)-3-Hydroxy-2-methylbutyryl-CoA  (cytosol)
   Genes: WP_043488367.1 or WP_055413954.1

3. 3 hydroxyacyl CoA dehydrogenase  2 Methylacetoacetyl CoA, EC 1.1.1.35
   NAD+ + (S)-3-Hydroxy-2-methylbutyryl-CoA <=> H+ + NADH + 2-Methyl-3-acetoacetyl-CoA  (cytosol)

4. 2-Methylacetyl-CoA thiolase, EC 2.3.1.9
   CoA + 2-Methyl-3-acetoacetyl-CoA => Acetyl-CoA + Propanoyl-CoA  (cytosol)
   Genes: WP_014177140.1 or WP_014180131.1

5. 2-oxoisovalerate dehydrogenase (acylating; 3-methyl-2-oxopentanoate), EC 1.2.1.25
   (S)-3-Methyl-2-oxopentanoate + CoA + NAD+ => CO2 + NADH + 2-Methylbutanoyl-CoA  (cytosol)

Genes: WP_043488367.1, WP_055413954.1, WP_014177140.1, WP_014180131.1